A KEGG organism pathway
Organism: Novosphingobium rhizosphaerae (Prokaryotes > Bacteria > Alphaproteobacteria > Novosphingobium)
Derived from the reference map by orthology, which does not show that the pathway is active here.
Only part of this genome's gene assignments is listed here.

## Genes
R9J51_17815: DNA-directed RNA polymerase subunit alpha [K03040; EC 2.7.7.6]
rpoB (R9J51_04000): DNA-directed RNA polymerase subunit beta [K03043; EC 2.7.7.6]
rpoC (R9J51_04005): DNA-directed RNA polymerase subunit beta' [K03046; EC 2.7.7.6]
rpoZ (R9J51_03590): DNA-directed RNA polymerase subunit omega [K03060; EC 2.7.7.6]

Name of this pathway: RNA polymerase - Novosphingobium rhizosphaerae
KEGG pathway nrz03020
Class: Genetic Information Processing > Transcription
